Redox Metabolism in Jannaschia seosinensis CECT 7799
Subsystem of EMBL GEMs Jannaschia seosinensis CECT 7799, a genome-scale metabolic model of Jannaschia seosinensis CECT 7799. It holds 4 reactions and 3 genes.
The model file names no subsystems; reactions are grouped by the subsystem or pathway that their identifiers have in BiGG, VMH, KEGG or MetaCyc, so a group may be only a fragment of its pathway.

- NADP+ + 2 Mycothiol (reduced) ⇌ H+ + NADPH + Mycothiol (oxidized - dimer) in the cytosol. MYCTR, no gene assigned.
- Oxidized glutathione + 2 Mycothiol (reduced) ⇌ 2 Reduced glutathione + Mycothiol (oxidized - dimer) in the cytosol. MYCTR2, no gene assigned.
- Hydrogen peroxide + Methanol → Formaldehyde + 2 H2O in the cytosol. Peroxidase (multiple substrates) (EC 1.11.1.7), encoded by WP_055664683.1.
- Formaldehyde + H2O + NAD+ → Formate + 2 H+ + NADH in the cytosol. Aldehyde dehydrogenase  formaldehyde  NAD (EC 1.2.1.46), encoded by WP_055662468.1 or WP_055664224.1.

Genes: WP_055662468.1, WP_055664224.1, WP_055664683.1